Type II secretion/Type IV pili in Ferrovibrio terrae K5

Genome GCF_007197755.1 (Alphaproteobacteria); 1 of 27 orthologous groups present.

- PilF, Type IV pilus assembly pilotin PilF, contains TPR repeats (COG3063): FNB15_RS16795 (WP_144069808.1, 606 aa)
Not found in this genome: EpsS (COG6003), FimT (COG4970), GspC (COG3031), GspD (COG1450), GspE (COG2804), GspF (COG1459), GspL (COG4972), GspM (COG3166), GspN (COG6001), GspO (COG1989), GspO (COG2165), GspS (COG6002), ComE (COG4796), PulJ (COG4795), PilO (COG3167), FimV (COG3170), PilA (COG4969), PilE (COG4968), PilJ (COG6004), PilT (COG2805), PilV (COG4967), PilW (COG4966), PilX (COG4726), PilY1 (COG3419), PilX2 (COG6006), PilY2 (COG6005)
